EMBL GEMs Holophaga foetida DSM 6591, a genome-scale metabolic model of Holophaga foetida DSM 6591: subsystems with one or two reactions
The model file names no subsystems; reactions are grouped by the subsystem or pathway that their identifiers have in BiGG, VMH, KEGG or MetaCyc, so a group may be only a fragment of its pathway.

- Succinyl-CoA + 3-Oxoadipate -> 3-Oxoadipyl-CoA + Succinate in the cytosol. 3-oxoadipate CoA-transferase (EC 2.8.3.6), no gene assigned.
Subsystem: Aromatic Compounds Degradation, B Ketoadipate pathway

- CoA + 3-Oxoadipyl-CoA -> Acetyl-CoA + Succinyl-CoA in the cytosol. 3-oxoadipyl-CoA thiolase (EC 2.3.1.174), encoded by WP_005031810.1 or WP_005034871.1.
Subsystem: Benzoate degradation

- N-Acetyl-D-glucosamine 6-phosphate <-> N-Acetyl-D-glucosamine 1-phosphate in the cytosol. Phosphoacetylglucosamine mutase (EC 5.4.2.3), encoded by WP_084053812.1.
Subsystem: Aminosugars metabolism

- DAMP + DATP <-> 2 DADP in the cytosol. Adenylate kinase (d form), encoded by WP_005038065.1.
- ATP + H+ + Sulfate -> Adenosine 5'-phosphosulfate + Diphosphate in the cytosol. Sulfate adenylyltransferase (EC 2.7.7.4), encoded by (WP_005032410.1 and WP_005033245.1) or (WP_005033245.1 and WP_005033248.1).
Subsystem: Nucleotides

- 5-amino-1-(5-phospho-D-ribosyl)imidazole + H2O -> 4-Amino-5-hydroxymethyl-2-methylpyrimidine + Glycolaldehyde + 0.5 O2 + Phosphate in the cytosol. 4 amino 5 hydroxymethyl 2 methylpyrimidine synthetase, encoded by WP_005031960.1.
Subsystem: Coenzymes and prosthetic groups

- Formaldehyde + H2O + NAD+ -> Formate + 2 H+ + NADH in the cytosol. Aldehyde dehydrogenase  formaldehyde  NAD (EC 1.2.1.46), encoded by WP_005038161.1 or WP_084053426.1.
Subsystem: Redox Metabolism

- H2O + NAD+ + Indole 3 acetaldehyde -> 2 H+ + NADH + Indole 3 acetate in the cytosol. Aldehyde dehydrogenase (indole-3-acetaldehyde, NAD) (EC 1.2.1.3), no gene assigned.
- 2-Oxoglutarate + L-Tryptophan <-> L-Glutamate + Indolepyruvate in the cytosol. Tryptophan transaminase (EC 2.6.1.27), encoded by WP_005035289.1.
Subsystem: Tryptophan metabolism

- 2-Demethylmenaquinone 8 + S-Adenosyl-L-methionine + H+ -> S-Adenosyl-L-homocysteine + Menaquinol 8 in the cytosol. S-adenosylmethione:2-demthylmenaquinone methyltransferase (menaquinone 8), encoded by WP_005035901.1.
Subsystem: Ubiquinone Biosynthesis

- Adenosine 5'-phosphosulfate + Reduced thioredoxin -> AMP + 2 H+ + Sulfite + Oxidized thioredoxin in the cytosol. Adenosine 5'-phosphosulfate reductase; (EC 1.8.4.10), encoded by WP_005032414.1.
- 3 Menaquinol 8 [cytosol] + 2 H+ [periplasm] + Sulfite [periplasm] -> 3 Menaquinone 8 [cytosol] + 3 H2O [periplasm] + Hydrogen sulfide [periplasm]. Sulfite reductase (menaquinol) periplasmic, encoded by WP_005038001.1 and WP_005038003.1.
Subsystem: Sulfur metabolism

- Betaine aldehyde + H2O + NADP+ -> Glycine betaine + 2 H+ + NADPH in the cytosol. Betaine-aldehyde dehydrogenase (EC 1.2.1.8), encoded by WP_084053426.1.
- H2O + Choline sulfate -> Choline + H+ + Sulfate in the cytosol. CHOLINE-SULFATASE-RXN (EC 3.1.6.6), encoded by WP_005035982.1.
Subsystem: Alternate Carbon and Nitrogen source, Amines and Polyamines Metabolism

- H2O + Cellobiose -> 2 D-Glucose in the cytosol. Beta-glucosidase (EC 3.2.1.74), encoded by WP_084053682.1.
- H2O + Maltose -> 2 D-Glucose in the cytosol. Alpha glucosidase (EC 3.2.1.20), encoded by WP_005034008.1.
Subsystem: Starch and sucrose metabolism

- 2 H2O + Cellulose (n=6 repeating units) -> 3 Cellobiose in the cytosol. Celluase, no gene assigned.
Subsystem: Cellulose Metabolism

- Choline + NAD+ -> Betaine aldehyde + H+ + NADH in the cytosol. Choline dehydrogenase (EC 1.1.1.1), encoded by WP_005033668.1.
- L-Alanine + Reduced glutathione -> Cys-Gly + 5 L Glutamyl L alanine in the cytosol. G glutamyltransferase (EC 2.3.2.2), encoded by WP_005033882.1.
Subsystem: Other Amino Acid Metabolism

- ATP + Deoxyguanosine -> ADP + DGMP + H+ in the cytosol. Deoxyguanosine kinase (EC 2.7.1.113, 2.7.1.145, 2.7.1.74), no gene assigned.
Subsystem: Purine metabolism

- (S)-Dihydroorotate + Menaquinone 6 <-> Orotate + Menaquinol 6 in the cytosol. DHORD3 (EC 1.3.3.1), encoded by WP_005032030.1.
Subsystem: UTP/CTP de novo Synthesis

- Farnesyl diphosphate + 7 Isopentenyl diphosphate -> 7 Diphosphate + All trans Decaprenyl diphosphate in the cytosol. Decaprenyl synthase (EC 2.5.1.91), encoded by WP_043485823.1.
- Isopentenyl diphosphate + All trans Decaprenyl diphosphate -> Diphosphate + Undecaprenyl diphosphate in the cytosol. Undecaprenyl-diphosphate synthase, encoded by WP_043485823.1.
Subsystem: Polyprenyl Metabolism

- 5,6-dihydrouracil + NADP+ <-> H+ + NADPH + Uracil in the cytosol. Dihydrouracil dehydrogenase (NADP) (EC 1.3.1.2), encoded by WP_005036064.1.
Subsystem: Pyrimidine catabolism

- FMN + H+ + NADPH -> NADP+ + Flavin mononucleotide reduced in the cytosol. FMN reductase  NADPH dependent, encoded by WP_005037398.1.
Subsystem: Membrane bioenergetics

- 5 L Glutamyl L alanine -> L-Alanine + 5-Oxoproline in the cytosol. GGLUCT2, no gene assigned.
Subsystem: Membrane Metabolism

- Glycolate + O2 -> Glyoxylate + Hydrogen peroxide in the cytosol. Glycolate oxidase (EC 1.1.3.15), encoded by WP_005033644.1.
- Glyoxylate + H2O + NAD+ -> 2 H+ + NADH + Oxalate in the cytosol. Glyoxylate oxidase, encoded by WP_084053426.1.
Subsystem: Glyoxylate and dicarboxylate metabolism

- D-Glyceraldehyde + H2O + NAD+ -> (R)-Glycerate + 2 H+ + NADH in the cytosol. D-Glyceraldehyde dehydrogenase (EC 1.2.1.3), encoded by WP_084053426.1.
Subsystem: Glycerolipid metabolism

- ATP + (R)-Glycerate -> 3-Phospho-D-glycerate + ADP + H+ in the cytosol. Glycerate kinase (EC 2.7.1.31), no gene assigned.
Subsystem: Glyoxylate Metabolism

- (R)-S-Lactoylglutathione <-> Reduced glutathione + Methylglyoxal in the cytosol. Glyoxalase I; Ni-dependent (EC 4.4.1.5), encoded by WP_005036720.1.
Subsystem: Calvin cycle/Pentose phosphate pathway

- 2 Reduced glutathione + Hydrogen peroxide -> Oxidized glutathione + 2 H2O in the cytosol. Glutathione peridoxase (EC 1.11.1.9), encoded by WP_005035198.1.
- ATP + 2 H2O + 5-Oxoproline -> ADP + L-Glutamate + H+ + Phosphate in the cytosol. 5-Oxoproline amidohydrolase (ATP-hydrolysing) (ir) (EC 3.5.2.9), no gene assigned.
Subsystem: Glutathione metabolism

- 2 H+ + NADH + Hydroxylamine -> H2O + NAD+ + Ammonium in the cytosol. Hydroxylamine reductase (EC 1.7.99.1), encoded by WP_005037978.1.
- Nitrate + Reduced thioredoxin -> H2O + Nitrite + Oxidized thioredoxin in the cytosol. NTRARz, encoded by WP_005031350.1.
Subsystem: Nitrite metabolism

- 3-hydroxycinnamic acid [extracellular space] + H+ [extracellular space] <-> 3-hydroxycinnamic acid [cytosol] + H+ [cytosol]. 3-hydroxycinnamic acid transport via proton symport, reversible, encoded by WP_005031319.1.
- 3-(3-hydroxy-phenyl)propionate [extracellular space] + H+ [extracellular space] <-> 3-(3-hydroxy-phenyl)propionate [cytosol] + H+ [cytosol]. 3-(3-hydroxyphenyl)propionate transport via proton symport, reversible, encoded by WP_005031319.1.
Subsystem: Putative Transporters

- Acetyl-CoA + 20 H+ + 7 Malonyl-CoA + 14 NADPH -> 7 CO2 + 8 CoA + 6 H2O + Hexadecanoate (n-C16:0) + 14 NADP+ in the cytosol. B-ketoacyl synthetase (palmitate, n-C16:0) (EC 2.3.1.85), encoded by WP_005036957.1 and WP_026939471.1.
Subsystem: Fatty acid elongation

- Menaquinol 8 + 2 Pyruvate + Dihydrolipoyl carrier protein LarG <-> 2 D-Lactate + Menaquinone 8 + Lipoyl carrier protein LarG in the cytosol. Lactate dehydrogenase, no gene assigned.
Subsystem: Anaplerotic Pathway

- GTP + H+ + D-Mannose 1-phosphate -> GDP-D-mannose + Diphosphate in the cytosol. Mannose 1 phosphate guanylyltransferase (EC 2.7.7.13), encoded by WP_005032925.1.
Subsystem: Fructose and mannose metabolism

- D-Glucose 6-phosphate -> 1D-myo-Inositol 1-phosphate in the cytosol. Myo Inositol 1 phosphate synthase (EC 5.5.1.4), no gene assigned.
Subsystem: Inositol phosphate metabolism

- CoA + NAD+ + Propanal <-> H+ + NADH + Propanoyl-CoA in the cytosol. Methylmalonate-semialdehyde dehydrogenase (propanol) (EC 1.2.1.87), encoded by WP_005038313.1.
Subsystem: 1 2 Propanediol Catabolism

- CoA + Malonate semialdehyde + NAD+ -> Acetyl-CoA + CO2 + NADH in the cytosol. Methylmalonate-semialdehyde dehydrogenase (malonic semialdehyde) (EC 1.2.1.27), encoded by WP_005038313.1.
Subsystem: Inositol Metabolism

- CoA + NAD+ + (S)-Methylmalonate semialdehyde -> CO2 + NADH + Propanoyl-CoA in the cytosol. (S)-Methylmalonate semialdehyde:NAD+ oxidoreductase (CoA-propanoylating) (EC 1.2.1.27), encoded by WP_005038313.1.
Subsystem: Propanoate metabolism

- H+ + Ammonia <-> Ammonium in the cytosol. Ammomnium proton dissociation, spontaneous (no gene).
Subsystem: Other

- ATP + H2O -> ADP + H+ + Phosphate in the cytosol. Nucleoside-triphosphatase (ATP) (EC 3.6.4.9), encoded by WP_005033004.1 or WP_005033092.1 or WP_005033865.1.
- ATP + H2O -> ADP + H+ + Phosphate in the cytosol. ATP maintenance requirement (EC 3.6.1.15, 3.6.1.3, 3.6.1.5), spontaneous (no gene).
Subsystem: Biomass and maintenance functions

- 5 H+ + Nitrite + 2 Ferredoxin (reduced form 4:2) -> H2O + 2 Ferredoxin (oxidized form 4:2) + Hydroxylamine in the cytosol. Nitrite Reductase (hydroxylamine forming), no gene assigned.
Subsystem: Nitrate Reduction Pathway

- ATP + CoA + 4-Hydroxyphenylacetate -> AMP + Diphosphate + 4 Hydroxyphenylacetyl CoA C29H42N7O18P3S in the cytosol. Phenylacetate-CoA ligase (hydroxyphenylacetate) (EC 6.2.1.-), encoded by WP_005034804.1.
- ATP + CoA + Indole 3 acetate -> AMP + Diphosphate + S-2-(indol-3-yl)acetyl-CoA in the cytosol. Phenylacetate-CoA ligase (indoleacetate), encoded by WP_005034804.1.
Subsystem: Amino Acid Metabolism

- H2O + Diphosphate -> H+ + 2 Phosphate in the cytosol. Inorganic diphosphatase (EC 3.6.1.1), encoded by WP_005034859.1 or WP_005036253.1 or WP_084053818.1.
- H2O + Inorganic triphosphate -> H+ + Phosphate + Diphosphate in the cytosol. Inorganic triphosphatase (EC 3.6.1.25), encoded by WP_005036253.1 or WP_084053818.1.
Subsystem: Anaplerotic Reactions

- ATP + Diphosphate -> ADP + Inorganic triphosphate in the cytosol. Polyphosphate kinase, encoded by WP_005033169.1 or WP_005036436.1.
- ATP + Phosphate -> ADP + Diphosphate in the cytosol. Polyphosphate kinase, encoded by WP_005033169.1 or WP_005036436.1.
Subsystem: Respiration

- D-Fructose 6-phosphate + UDPglucose -> H+ + Sucrose 6-phosphate + UDP in the cytosol. Sucrose phosphate synthase (EC 2.4.1.14), encoded by WP_005032474.1.
- H2O + Sucrose 6-phosphate -> Phosphate + Sucrose in the cytosol. Sucrose-phosphate phosphatase (EC 3.1.3.24), encoded by WP_005032472.1.
Subsystem: Glycogen and sucrose metabolism

- H+ + NADPH + Succinyl-CoA <-> CoA + NADP+ + Succinic semialdehyde in the cytosol. Succinyl-coA reductase (NADPH) (EC 1.2.1.76), encoded by WP_005037544.1.
Subsystem: Oxidoreduction of electron transfer metabolites

- 8 H+ + Sulfite + 6 Reduced ferredoxin -> 3 H2O + Hydrogen sulfide + 6 Oxidized ferredoxin in the cytosol. Ferredoxin-sulfite reductase (EC 1.8.7.1), encoded by WP_005032402.1.
Subsystem: Sulfur Cysteine and methionine metabolism

- DTDP-L-rhamnose + NADP+ <-> DTDP-4-dehydro-6-deoxy-L-mannose + H+ + NADPH in the cytosol. DTDP-4-dehydrorhamnose reductase (EC 1.1.1.133), encoded by WP_005036544.1.
Subsystem: Lipopolysaccharide biosynthesis

- Hydrogen peroxide + Reduced thioredoxin -> 2 H2O + Oxidized thioredoxin in the cytosol. Hydrogen peroxide reductase (thioredoxin) (EC 1.11.1.16), encoded by (WP_005035400.1 and WP_005035856.1) or (WP_005035856.1 and WP_084053779.1).
Subsystem: Cofactor and Prosthetic Group Metabolism

- L-Allo-threonine -> Acetaldehyde + Glycine in the cytosol. L-allo-Threonine Aldolase (EC 4.1.2.5), encoded by WP_005037106.1.
- L-Threonine -> Acetaldehyde + Glycine in the cytosol. Threonine aldolase (EC 4.1.2.5), encoded by WP_005037106.1.
Subsystem: Glycine, serine, alanine, and threonine metabolism

- ATP [cytosol] + H2O [cytosol] + L-Threonine [extracellular space] -> ADP [cytosol] + H+ [cytosol] + Phosphate [cytosol] + L-Threonine [cytosol]. L-threonine transport via ABC system, encoded by WP_005037048.1 and WP_005037050.1 and WP_005037052.1 and WP_005037054.1 and WP_005037056.1.
Subsystem: ATP-driven transport

- DUMP + Reduced FMN + 5,10-Methylenetetrahydrofolate -> DTMP + FMN + 5,6,7,8-Tetrahydrofolate in the cytosol. TMDSf (EC 2.1.1.45), no gene assigned.
Subsystem: Nucleotide interconversion